# Lipopolysaccharide biosynthesis - Pseudomonas rhizophila
KEGG pathway prhz00540
Organism: Pseudomonas rhizophila (Prokaryotes > Bacteria > other Gammaproteobacteria > Pseudomonas)
Projected from a reference pathway through KEGG orthologs, so not all of it need apply to this organism.
Class: Metabolism > Glycan biosynthesis and metabolism

Lipopolysaccharide (LPS) is the major component of the outer membrane of Gram-negative bacteria consisting of three domains: a hydrophobic anchor called lipid A, a non-repeating core oligosaccharide (OS) and a repetitive glycan polymer called O-antigen or O-polysaccharide (O-PS). The enzymes for the biosynthesis of lipid A are well conserved among Gram-negative bacterial species. The core OS connecting lipid A with O-antigen is divided into inner and outer parts. Five core types, K-12 and R1-R4, are identified in Escherichia coli, with the common inner part composed of Kdo (ketodeoxyoctulosonic acid) and Hep (heptose) residues and the outer part made of various sugar residues. O-antigen is the most variable part used for serotyping of pathogenic Escherichia coli, where about 170 types are known. All three domains are involved in toxicity, pathogenicity, antimicrobial resistance and other activities.

## KDO2-lipid A biosynthesis, Raetz pathway, LpxL-LpxM type (module M00060, partly present)
(1) UDP-N-acetyl-alpha-D-glucosamine => UDP-3-O-(3-hydroxytetradecanoyl)-N-acetylglucosamine. (3R)-3-Hydroxytetradecanoyl-[acyl-carrier protein] + UDP-N-acetyl-alpha-D-glucosamine <=> Acyl-carrier protein + UDP-3-O-(3-hydroxytetradecanoyl)-N-acetylglucosamine (R04567, EC 2.3.1.129). Catalysed by UDP-N-acetylglucosamine acyltransferase: CRX69_03785.
(2) UDP-3-O-(3-hydroxytetradecanoyl)-N-acetylglucosamine => UDP-3-O-(3-hydroxytetradecanoyl)-D-glucosamine. UDP-3-O-(3-hydroxytetradecanoyl)-N-acetylglucosamine + H2O <=> UDP-3-O-(3-hydroxytetradecanoyl)-D-glucosamine + Acetate (R04587, EC 3.5.1.108). Catalysed by UDP-3-O-[3-hydroxymyristoyl] N-acetylglucosamine deacetylase: CRX69_09090.
(3) UDP-3-O-(3-hydroxytetradecanoyl)-D-glucosamine => UDP-2,3-bis(3-hydroxytetradecanoyl)glucosamine. UDP-3-O-(3-hydroxytetradecanoyl)-D-glucosamine + (3R)-3-Hydroxytetradecanoyl-[acyl-carrier protein] <=> UDP-2,3-bis(3-hydroxytetradecanoyl)glucosamine + Acyl-carrier protein (R04550, EC 2.3.1.191). Catalysed by UDP-3-O-[3-hydroxymyristoyl] glucosamine N-acyltransferase: lpxD (CRX69_03775).
(4) UDP-2,3-bis(3-hydroxytetradecanoyl)glucosamine => Lipid X. UDP-2,3-bis(3-hydroxytetradecanoyl)glucosamine + H2O <=> UMP + Lipid X (R04549, EC 3.6.1.54). Catalysed by UDP-2,3-diacylglucosamine hydrolase: CRX69_21940.
(5) UDP-2,3-bis(3-hydroxytetradecanoyl)glucosamine + Lipid X => Lipid A disaccharide. UDP-2,3-bis(3-hydroxytetradecanoyl)glucosamine + Lipid X <=> UDP + Lipid A disaccharide (R04606, EC 2.4.1.182). Catalysed by lipid-A-disaccharide synthase: CRX69_03790.
(6) Lipid A disaccharide => 2,3,2'3'-Tetrakis(3-hydroxytetradecanoyl)-D-glucosaminyl-1,6-beta-D-glucosamine 1,4'-bisphosphate. ATP + Lipid A disaccharide <=> ADP + 2,3,2'3'-Tetrakis(3-hydroxytetradecanoyl)-D-glucosaminyl-1,6-beta-D-glucosamine 1,4'-bisphosphate (R04657, EC 2.7.1.130). Catalysed by tetraacyldisaccharide 4'-kinase: CRX69_10875.
(7) 2,3,2'3'-Tetrakis(3-hydroxytetradecanoyl)-D-glucosaminyl-1,6-beta-D-glucosamine 1,4'-bisphosphate => 3-Deoxy-D-manno-octulosonyl-lipid IV(A). 2,3,2'3'-Tetrakis(3-hydroxytetradecanoyl)-D-glucosaminyl-1,6-beta-D-glucosamine 1,4'-bisphosphate + CMP-3-deoxy-D-manno-octulosonate <=> 3-Deoxy-D-manno-octulosonyl-lipid IV(A) + CMP (R04658, EC 2.4.99.12). Catalysed by 3-deoxy-D-manno-octulosonic-acid transferase: CRX69_01765.
(8) 3-Deoxy-D-manno-octulosonyl-lipid IV(A) => KDO2-lipid IVA. 3-Deoxy-D-manno-octulosonyl-lipid IV(A) + CMP-3-deoxy-D-manno-octulosonate <=> KDO2-lipid IVA + CMP (R05074, EC 2.4.99.13). Catalysed by 3-deoxy-D-manno-octulosonic-acid transferase: CRX69_01765.
(9) KDO2-lipid IVA => Lauroyl-KDO2-lipid IV(A). Dodecanoyl-[acyl-carrier protein] + KDO2-lipid IVA <=> Lauroyl-KDO2-lipid IV(A) + Acyl-carrier protein (R05146, EC 2.3.1.241). Catalysed by Kdo2-lipid IVA lauroyltransferase/acyltransferase: CRX69_26390, CRX69_06625.
(10) Lauroyl-KDO2-lipid IV(A) => KDO2-lipid A. Reaction R05075. No gene is listed for this step.

## Further reactions
  1-Dephospho-KDO2-lipid A => 1-PEtN-KDO2-lipid A. Phosphatidylethanolamine + 1-Dephospho-KDO2-lipid A <=> Diacylglycerol + 1-PEtN-KDO2-lipid A (R12202, EC 2.7.8.43). Catalysed by lipid A ethanolaminephosphotransferase: CRX69_12005.
  Lipid IVB => Deacyl-lipid IVB. Lipid IVB + H2O <=> Deacyl-lipid IVB + (R)-3-Hydroxymyristic acid (R12198, EC 3.1.1.-). Catalysed by lipid A 3-O-deacylase: CRX69_22510.
  2,3,2'3'-Tetrakis(3-hydroxytetradecanoyl)-D-glucosaminyl-1,6-beta-D-glucosamine 1,4'-bisphosphate => Deacyl-lipid IVA. 2,3,2'3'-Tetrakis(3-hydroxytetradecanoyl)-D-glucosaminyl-1,6-beta-D-glucosamine 1,4'-bisphosphate + H2O <=> Deacyl-lipid IVA + (R)-3-Hydroxymyristic acid (R12199, EC 3.1.1.-). Catalysed by lipid A 3-O-deacylase: CRX69_22510.
  KDO2-lipid A => KDO2-lipid A 1-(2-aminoethyl diphosphate). Phosphatidylethanolamine + KDO2-lipid A <=> Diacylglycerol + KDO2-lipid A 1-(2-aminoethyl diphosphate) (R11555, EC 2.7.8.43). Catalysed by lipid A ethanolaminephosphotransferase: CRX69_12005.
  KDO2-lipid A 1-(2-aminoethyl diphosphate) => KDO2-lipid A 1,4'-bis(2-aminoethyl diphosphate). Phosphatidylethanolamine + KDO2-lipid A 1-(2-aminoethyl diphosphate) <=> Diacylglycerol + KDO2-lipid A 1,4'-bis(2-aminoethyl diphosphate) (R11557, EC 2.7.8.43). Catalysed by lipid A ethanolaminephosphotransferase: CRX69_12005.
  KDO2-lipid A => (S)-2-Hydroxymyristate-modified lipid A. KDO2-lipid A + 2-Oxoglutarate + Oxygen <=> (S)-2-Hydroxymyristate-modified lipid A + Succinate + CO2 (R12210, EC 1.14.11.-). Catalysed by beta-hydroxylase: CRX69_17140.
  D-Arabinose 5-phosphate => 3-Deoxy-D-manno-octulosonate 8-phosphate. 3-Deoxy-D-manno-octulosonate 8-phosphate + Orthophosphate <=> Phosphoenolpyruvate + D-Arabinose 5-phosphate + H2O (R03254, EC 2.5.1.55). Catalysed by 2-dehydro-3-deoxyphosphooctonate aldolase (KDO 8-P synthase): CRX69_03820.
  3-Deoxy-D-manno-octulosonate 8-phosphate => 3-Deoxy-D-manno-octulosonate. 3-Deoxy-D-manno-octulosonate 8-phosphate + H2O <=> 3-Deoxy-D-manno-octulosonate + Orthophosphate (R03350, EC 3.1.3.45). Catalysed by 3-deoxy-D-manno-octulosonate 8-phosphate phosphatase (KDO 8-P phosphatase): CRX69_08455.
  3-Deoxy-D-manno-octulosonate => CMP-3-deoxy-D-manno-octulosonate. CTP + 3-Deoxy-D-manno-octulosonate <=> Diphosphate + CMP-3-deoxy-D-manno-octulosonate (R03351, EC 2.7.7.38). Catalysed by 3-deoxy-manno-octulosonate cytidylyltransferase (CMP-KDO synthetase): CRX69_10885.
  Sedoheptulose 7-phosphate <=> D-glycero-beta-D-manno-Heptose 7-phosphate (R05645, EC 5.3.1.28). Catalysed by D-sedoheptulose 7-phosphate isomerase: CRX69_08990.
  D-glycero-beta-D-manno-Heptose 7-phosphate => D-glycero-beta-D-manno-Heptose 1,7-bisphosphate. ATP + D-glycero-beta-D-manno-Heptose 7-phosphate <=> ADP + D-glycero-beta-D-manno-Heptose 1,7-bisphosphate (R05646, EC 2.7.1.167). Catalysed by D-beta-D-heptose 7-phosphate kinase / D-beta-D-heptose 1-phosphate adenosyltransferase: CRX69_01735.
  D-glycero-beta-D-manno-Heptose 1,7-bisphosphate => D-glycero-beta-D-manno-Heptose 1-phosphate. D-glycero-beta-D-manno-Heptose 1,7-bisphosphate + H2O <=> D-glycero-beta-D-manno-Heptose 1-phosphate + Orthophosphate (R05647, EC 3.1.3.82). Catalysed by D-glycero-D-manno-heptose 1,7-bisphosphate phosphatase: CRX69_26370.
  D-glycero-beta-D-manno-Heptose 1-phosphate => ADP-D-glycero-beta-D-manno-heptose. ATP + D-glycero-beta-D-manno-Heptose 1-phosphate <=> Diphosphate + ADP-D-glycero-beta-D-manno-heptose (R05644, EC 2.7.7.70). Catalysed by D-beta-D-heptose 7-phosphate kinase / D-beta-D-heptose 1-phosphate adenosyltransferase: CRX69_01735.
  Sedoheptulose 7-phosphate <=> D-glycero-alpha-D-manno-Heptose 7-phosphate (R09769, EC 5.3.1.28). Catalysed by D-sedoheptulose 7-phosphate isomerase: CRX69_08990.
  D-glycero-alpha-D-manno-Heptose 1,7-bisphosphate => D-glycero-alpha-D-manno-Heptose 1-phosphate. D-glycero-alpha-D-manno-Heptose 1,7-bisphosphate + H2O <=> D-glycero-alpha-D-manno-Heptose 1-phosphate + Orthophosphate (R09771, EC 3.1.3.83). Catalysed by D-glycero-D-manno-heptose 1,7-bisphosphate phosphatase: CRX69_26370.
  Octadecanoyl-[acyl-carrier protein] + H. pylori KDO2-lipid IVA <=> Stearoyl-KDO2-lipid IVA + Acyl-carrier protein (R12193, EC 2.3.1.-). Catalysed by Kdo2-lipid IVA lauroyltransferase/acyltransferase: CRX69_26390, CRX69_06625.
  D-Arabinose 5-phosphate <=> D-Ribulose 5-phosphate (R01530, EC 5.3.1.13). Catalysed by arabinose-5-phosphate isomerase: CRX69_08460.
  3-Deoxy-D-manno-octulosonyl-lipid IV(A) + CMP-3-deoxy-D-manno-octulosonate <=> Di[3-deoxy-D-manno-octulosonyl]-lipid IV(A) + CMP (R06285, EC 2.4.99.13). Catalysed by 3-deoxy-D-manno-octulosonic-acid transferase: CRX69_01765.

## Other genes on the map
  waaC (CRX69_01655): lipopolysaccharide heptosyltransferase I [K02841; EC 2.4.99.23]
  waaF (CRX69_01650): lipopolysaccharide heptosyltransferase II [K02843; EC 2.4.99.24]
  CRX69_01665: lipopolysaccharide core heptose(I) kinase RfaP [K02848; EC 2.7.1.235]
  CRX69_17975: hypothetical protein [K19353; EC 2.7.8.-]
  CRX69_01660: glucosyltransferase I RfaG [K02844; EC 2.4.1.-]
